Organism: Schrenkiella parvula
Source: MapMan bin assignment (PLAZA 5.0)

Genes assigned to this bin (1):
- Sp6g30240

MapMan bin: Protein modification > acetylation > NatA N-terminal acetylase complex > catalytic component NAA10
Identifier: 18.2.1.1
Parent bin: Protein modification > acetylation > NatA N-terminal acetylase complex
